Pathway: Arginine and proline metabolism - Agrobacterium fabrum
KEGG pathway atu00330
Organism: Agrobacterium fabrum (Prokaryotes > Bacteria > Alphaproteobacteria > Agrobacterium)
The steps and any description are KEGG's general ones. This genome's genes are matched to them by orthology.
Class: Metabolism > Amino acid metabolism

Proline biosynthesis, glutamate => proline (module M00015, complete in this genome):
Step 1: L-Glutamate => L-Glutamyl 5-phosphate. ATP + L-Glutamate <=> ADP + L-Glutamyl 5-phosphate (R00239, EC 2.7.2.11). Catalysed by glutamate 5-kinase: proB (Atu2780).
Step 2: L-Glutamyl 5-phosphate => L-Glutamate 5-semialdehyde. L-Glutamate 5-semialdehyde + Orthophosphate + NADP+ <=> L-Glutamyl 5-phosphate + NADPH + H+ (R03313, EC 1.2.1.41). Catalysed by glutamate-5-semialdehyde dehydrogenase: proA (Atu2779).
Step 3: L-Glutamate 5-semialdehyde <=> (S)-1-Pyrroline-5-carboxylate. L-Glutamate 5-semialdehyde <=> (S)-1-Pyrroline-5-carboxylate + H2O (R03314). Non-enzymatic.
Step 4: (S)-1-Pyrroline-5-carboxylate <=> L-Proline. L-Proline + NADP+ <=> (S)-1-Pyrroline-5-carboxylate + NADPH + H+ (R01251, EC 1.5.1.2). Catalysed by pyrroline-5-carboxylate reductase: proC (Atu2209).

Polyamine biosynthesis, arginine => ornithine => putrescine (module M00134, complete in this genome):
Step 1: L-Arginine => L-Ornithine. L-Arginine + H2O <=> L-Ornithine + Urea (R00551, EC 3.5.3.1). Catalysed by arginase: arcA (Atu4007), arc (Atu6018).
Step 2: L-Ornithine => Putrescine. L-Ornithine <=> Putrescine + CO2 (R00670, EC 4.1.1.17). Catalysed by ornithine decarboxylase: speF (Atu3196).

Proline degradation, proline => glutamate (module M00970, complete in this genome):
Step 1: L-Proline => (S)-1-Pyrroline-5-carboxylate. L-Proline + Quinone <=> (S)-1-Pyrroline-5-carboxylate + Hydroquinone (R01253, EC 1.5.5.2). Catalysed by RHH-type transcriptional regulator, proline utilization regulon repressor / proline dehydrogenase / delta 1-pyrroline-5-carboxylate dehydrogenase: putA (Atu4157).
Step 2: (S)-1-Pyrroline-5-carboxylate <=> L-Glutamate 5-semialdehyde. L-Glutamate 5-semialdehyde <=> (S)-1-Pyrroline-5-carboxylate + H2O (R03314). Non-enzymatic.
Step 3: L-Glutamate 5-semialdehyde => L-Glutamate. L-Glutamate 5-semialdehyde + NADP+ + H2O <=> L-Glutamate + NADPH + H+ (R13148, EC 1.2.1.88). Catalysed by RHH-type transcriptional regulator, proline utilization regulon repressor / proline dehydrogenase / delta 1-pyrroline-5-carboxylate dehydrogenase: putA.

GABA biosynthesis, prokaryotes, putrescine => GABA (module M00136, partly present):
Step 1: Putrescine => gamma-L-Glutamylputrescine. Reaction R07414. No gene is listed for this step.
Step 2: gamma-L-Glutamylputrescine => gamma-Glutamyl-gamma-aminobutyraldehyde. gamma-L-Glutamylputrescine + H2O + Oxygen <=> gamma-Glutamyl-gamma-aminobutyraldehyde + Ammonia + Hydrogen peroxide (R07415, EC 1.4.3.-). Catalysed by gamma-glutamylputrescine oxidase: ordL (Atu0194), ordL (Atu0601).
Step 3: gamma-Glutamyl-gamma-aminobutyraldehyde => 4-(L-gamma-Glutamylamino)butanoate. gamma-Glutamyl-gamma-aminobutyraldehyde + NAD+ + H2O <=> 4-(L-gamma-Glutamylamino)butanoate + NADH + H+ (R07417, EC 1.2.1.99). Catalysed by 4-(gamma-glutamylamino)butanal dehydrogenase: dhaL (Atu3959). Alternatively: gamma-Glutamyl-gamma-aminobutyraldehyde + NADP+ + H2O <=> 4-(L-gamma-Glutamylamino)butanoate + NADPH + H+ (R07418, EC 1.2.1.99). Catalysed by 4-(gamma-glutamylamino)butanal dehydrogenase: dhaL.
Step 4: 4-(L-gamma-Glutamylamino)butanoate => 4-Aminobutanoate. Reaction R07419. No gene is listed for this step.

Further reactions:
  Agmatine => Putrescine. Agmatine + H2O <=> Putrescine + Urea (R01157, EC 3.5.3.11). Catalysed by agmatinase: speB (Atu1245).
  N4-Acetylaminobutanal => 4-Acetamidobutanoate. N4-Acetylaminobutanal + NAD+ + H2O <=> 4-Acetamidobutanoate + NADH + H+ (R05050, EC 1.2.1.3). Catalysed by aldehyde dehydrogenase (NAD+): Atu3950, Atu3401, Atu4849, Atu4153.
  (S)-1-Pyrroline-5-carboxylate <=> L-Proline. L-Proline + NAD+ <=> (S)-1-Pyrroline-5-carboxylate + NADH + H+ (R01248, EC 1.5.1.2). Catalysed by pyrroline-5-carboxylate reductase: proC.
  4-Aminobutyraldehyde => 4-Aminobutanoate. 4-Aminobutyraldehyde + NADP+ + H2O <=> 4-Aminobutanoate + NADPH + H+ (R01986, EC 1.2.1.3). Catalysed by aldehyde dehydrogenase (NAD+): Atu3950, Atu3401, Atu4849, Atu4153.
  4-Aminobutyraldehyde => 4-Aminobutanoate. 4-Aminobutyraldehyde + NAD+ + H2O <=> 4-Aminobutanoate + NADH + H+ (R02549, EC 1.2.1.3). Catalysed by aldehyde dehydrogenase (NAD+): Atu3950, Atu3401, Atu4849, Atu4153.
  Putrescine => 4-Aminobutyraldehyde. Putrescine + Pyruvate <=> 4-Aminobutyraldehyde + L-Alanine (R08714, EC 2.6.1.113). Catalysed by putrescine---pyruvate transaminase: Atu1002.
  Carboxyspermidine => Spermidine. Carboxyspermidine <=> Spermidine + CO2 (R09081, EC 4.1.1.96). Catalysed by carboxynorspermidine decarboxylase: nspC (Atu4169).
  Creatinine <=> Creatine. Creatinine + H2O <=> Creatine (R01884, EC 3.5.2.10). Catalysed by creatinine amidohydrolase: Atu4503.
  N-Methylhydantoin <=> N-Carbamoylsarcosine. ATP + N-Methylhydantoin + 2 H2O <=> ADP + Orthophosphate + N-Carbamoylsarcosine (R03187, EC 3.5.2.14). Catalysed by N-methylhydantoinase A: hyuA (Atu6022); N-methylhydantoinase B: hyuB (Atu6023).
  L-Glutamate 5-semialdehyde => L-Glutamate. L-Glutamate 5-semialdehyde + NAD+ + H2O <=> L-Glutamate + NADH + H+ (R00245, EC 1.2.1.88). Catalysed by RHH-type transcriptional regulator, proline utilization regulon repressor / proline dehydrogenase / delta 1-pyrroline-5-carboxylate dehydrogenase: putA.
  (S)-1-Pyrroline-5-carboxylate => L-Glutamate. (S)-1-Pyrroline-5-carboxylate + NAD+ + 2 H2O <=> L-Glutamate + NADH + H+ (R00707, EC 1.2.1.88). Catalysed by RHH-type transcriptional regulator, proline utilization regulon repressor / proline dehydrogenase / delta 1-pyrroline-5-carboxylate dehydrogenase: putA.
  L-1-Pyrroline-3-hydroxy-5-carboxylate => Hydroxyproline. Hydroxyproline + NAD+ <=> L-1-Pyrroline-3-hydroxy-5-carboxylate + NADH + H+ (R03291, EC 1.5.1.2). Catalysed by pyrroline-5-carboxylate reductase: proC.
  L-1-Pyrroline-3-hydroxy-5-carboxylate => Hydroxyproline. Hydroxyproline + NADP+ <=> L-1-Pyrroline-3-hydroxy-5-carboxylate + NADPH + H+ (R03293, EC 1.5.1.2). Catalysed by pyrroline-5-carboxylate reductase: proC.
  L-4-Hydroxyglutamate semialdehyde => L-erythro-4-Hydroxyglutamate. L-erythro-4-Hydroxyglutamate + NADH + H+ <=> L-4-Hydroxyglutamate semialdehyde + NAD+ + H2O (R05051, EC 1.2.1.88). Catalysed by RHH-type transcriptional regulator, proline utilization regulon repressor / proline dehydrogenase / delta 1-pyrroline-5-carboxylate dehydrogenase: putA.
  L-erythro-4-Hydroxyglutamate => (4R)-4-Hydroxy-2-oxoglutarate. L-erythro-4-Hydroxyglutamate + 2-Oxoglutarate <=> (4R)-4-Hydroxy-2-oxoglutarate + L-Glutamate (R05052, EC 2.6.1.1). Catalysed by aspartate aminotransferase: aatA (Atu2196), aatA (Atu4278).
  L-erythro-4-Hydroxyglutamate => (4R)-4-Hydroxy-2-oxoglutarate. D-Aspartate + (4R)-4-Hydroxy-2-oxoglutarate <=> Oxaloacetate + L-erythro-4-Hydroxyglutamate (R05053, EC 2.6.1.21). Catalysed by D-alanine transaminase: dat (Atu2511), dat (Atu5473).
  L-1-Pyrroline-3-hydroxy-5-carboxylate => L-erythro-4-Hydroxyglutamate. L-1-Pyrroline-3-hydroxy-5-carboxylate + NAD+ + 2 H2O <=> L-erythro-4-Hydroxyglutamate + NADH + H+ (R04444, EC 1.2.1.88). Catalysed by RHH-type transcriptional regulator, proline utilization regulon repressor / proline dehydrogenase / delta 1-pyrroline-5-carboxylate dehydrogenase: putA.
  L-1-Pyrroline-3-hydroxy-5-carboxylate => L-erythro-4-Hydroxyglutamate. L-1-Pyrroline-3-hydroxy-5-carboxylate + NADP+ + 2 H2O <=> L-erythro-4-Hydroxyglutamate + NADPH + H+ (R04445, EC 1.2.1.88). Catalysed by RHH-type transcriptional regulator, proline utilization regulon repressor / proline dehydrogenase / delta 1-pyrroline-5-carboxylate dehydrogenase: putA.
  L-Ornithine <=> L-Proline. L-Ornithine <=> L-Proline + Ammonia (R00671, EC 4.3.1.12). Catalysed by ornithine cyclodeaminase: ocd (Atu6016).
  Peptide => L-Proline. Peptide + H2O <=> L-Proline + Peptide (R00135, EC 3.4.11.5). Catalysed by proline iminopeptidase: pip (Atu1069).
  Nopaline <=> L-Arginine. Nopaline + NADP+ + H2O <=> L-Arginine + 2-Oxoglutarate + NADPH + H+ (R00563, EC 1.5.1.19). Catalysed by D-nopaline dehydrogenase: nos (Atu6015).
  trans-3-Hydroxy-L-proline => 1-Pyrroline-2-carboxylate. trans-3-Hydroxy-L-proline <=> 1-Pyrroline-2-carboxylate + H2O (R04374, EC 4.2.1.77). Catalysed by trans-L-3-hydroxyproline dehydratase: Atu4684.
  Carboxynorspermidine => Norspermidine. Carboxynorspermidine <=> Norspermidine + CO2 (R09082, EC 4.1.1.96). Catalysed by carboxynorspermidine decarboxylase: nspC.
  cis-3-Hydroxy-L-proline => 1-Pyrroline-2-carboxylate. cis-3-Hydroxy-L-proline <=> 1-Pyrroline-2-carboxylate + H2O (R11625, EC 4.2.1.171). Catalysed by cis-L-3-hydroxyproline dehydratase: Atu4683.
  Nopaline => L-Arginine. Nopaline + H2O + Acceptor <=> L-Arginine + 2-Oxoglutarate + Reduced acceptor (R12706). Catalysed by nopaline oxidase subunit A: noxA (Atu6019); nopaline oxidase subunit B: noxB (Atu6021).

Modules complete in this genome:
  Polyamine biosynthesis, arginine => ornithine => putrescine (M00134)
  Proline biosynthesis, glutamate => proline (M00015)
  Proline degradation, proline => glutamate (M00970)
